Alloclostridium_intestinigallinarum_corn_gapFilled_adapted (ParkinsonLab/Chicken_microbiome): dipicolinate biosynthesis
Organism: Candidatus Alloclostridium intestinigallinarum
3 reactions and 4 genes.

- ATP + L-Aspartate ⇌ ADP + 4-Phospho-L-aspartate in the cytosol. ATP:L-aspartate 4-phosphotransferase (EC 2.7.2.4), no gene assigned. KEGG R00480; MetaNetX MNXR96085.
- Phosphate + NADP + L-Aspartate4-semialdehyde ⇌ H+ + NADPH + 4-Phospho-L-aspartate in the cytosol. L-Aspartate-4-semialdehyde:NADP+ oxidoreductase (phosphorylating) (EC 1.2.1.11), encoded by k141_1393_12070_13077 or k141_583_2969_3976. KEGG R02291; MetaNetX MNXR96039.
- Pyruvate + L-Aspartate4-semialdehyde → H+ + H2O + (2S,4S)-4-Hydroxy-2,3,4,5-tetrahydrodipicolinate in the cytosol. L-Aspartate-4-semialdehyde hydro-lyase (adding pyruvate and cyclizing) (EC 4.3.3.7, 4.2.1.52), encoded by k141_1393_13097_13909 or k141_583_4017_4883.

Genes: k141_1393_12070_13077, k141_583_2969_3976, k141_1393_13097_13909, k141_583_4017_4883